A KEGG organism pathway
Organism: Candidatus Methanospirare jalkutatii (Prokaryotes > Archaea > Methanobacteriota > Methanospirare)
Derived from the reference map by orthology, which does not show that the pathway is active here.
Only part of this genome's gene assignments is listed here.

## Genes
  N2V74_06355: translation initiation factor IF-2 subunit gamma [K03242]

Name of this pathway: Integrated stress response (ISR) signaling pathway - Candidatus Methanospirare jalkutatii
KEGG pathway mjk04156
Class: Cellular Processes > Cell growth and death
